Glycogen biosynthesis in Streptomyces zhaozhouensis

Class: Glycan biosynthesis. Proteins placed by automatic annotation (unreviewed entries).

Member: maltokinase (EC 2.7.1.175). Genes: SAMN06297387_101552 (A0A286DKV3)
  D-maltose + ATP = alpha-maltose 1-phosphate + ADP + H(+) [RHEA:31915]
Other members. Genes: glgB (SAMN06297387_101553, A0A286DKY6)
